Glutamine biosynthesis in Salegentibacter mishustinae F1

Genome GCF_020310005.1 (Bacteroidota); 5 of 6 orthologous groups present.

- GdhA, Glutamate dehydrogenase (COG0334; EC 1.4.1.2;EC 1.4.1.4): LDL76_RS00360 (WP_225572837.1, 367 aa), LDL76_RS00840 (WP_225572919.1, 426 aa), LDL76_RS02075 (WP_225573110.1, 408 aa), LDL76_RS06110 (WP_225573730.1, 447 aa)
- GltB1, Glutamate synthase domain 1 (COG0067; EC 1.4.1.13): LDL76_RS02090 (WP_225573113.1, 1507 aa)
- GltB2, Glutamate synthase domain 2 (COG0069; EC 1.4.1.13): LDL76_RS01295 (WP_225572998.1, 540 aa), LDL76_RS02090 (WP_225573113.1, 1507 aa), LDL76_RS13215 (WP_225572113.1, 498 aa)
- GltB3, Glutamate synthase domain 3 (COG0070; EC 1.4.1.13): LDL76_RS02090 (WP_225573113.1, 1507 aa)
- GltD, NADPH-dependent glutamate synthase small chain (COG0493; EC 1.4.1.13): LDL76_RS02095 (WP_225573114.1, 486 aa)
Not found in this genome: GlnA (COG0174)
